Glycine biosynthesis in Desulfofundulus australicus DSM 11792

Class: Amino-acid biosynthesis. Proteins placed by automatic annotation (unreviewed entries).

Sub-pathway: glycine from L-serine
Step 1 of 1: glycine hydroxymethyltransferase (EC 2.1.2.1). Genes: glyA (SAMN02745218_01352, A0A1M4YJM7)
  (6R)-5,10-methylene-5,6,7,8-tetrahydrofolate + glycine + H2O = (6S)-5,6,7,8-tetrahydrofolate + L-serine [RHEA:15481]
